One subsystem of AGORA2 Spiroplasma culicicola AES 1, a genome-scale metabolic model of Spiroplasma culicicola AES 1, version 2.01: 3 reactions and 4 genes.

- N-acetyl-D-glucosamine 6-phosphate(2-) + H2O -> Acetate + D-Glucosamine 6-phosphate in the cytosol. N-Acetylglucosamine-6-Phosphate Deacetylase (EC 3.5.1.25), encoded by SCULI_RS02665. Rhea 22939; KEGG R02059; MetaNetX MNXR95528.
- D-Glucosamine 6-phosphate + H2O -> D-Fructose 6-phosphate + Ammonium in the cytosol. Glucosamine-6-Phosphate Deaminase (EC 3.5.99.6), encoded by SCULI_RS01050 or SCULI_RS03105. Rhea 12175; KEGG R00765; MetaNetX MNXR99905.
- N-acetyl-D-mannosamine + ATP -> N-acetyl-D-mannosamine 6-phosphate(2-) + ADP + H+ in the cytosol. N-Acetyl-D-Mannosamine Kinase (EC 2.7.1.60), encoded by SCULI_RS01300. Rhea 25256; KEGG R02705; MetaNetX MNXR95805.

Subsystem: Aminosugar metabolism